MapMan bin: Protein biosynthesis > ribosome biogenesis > large ribosomal subunit (LSU)
Species: Lonicera japonica
Database: MapMan bin assignment (PLAZA 5.0)
Identifier: 17.1.2
Parent bin: Protein biosynthesis > ribosome biogenesis
Child terms with annotated genes: Protein biosynthesis > ribosome biogenesis > large ribosomal subunit (LSU) > LSU proteome (90); Protein biosynthesis > ribosome biogenesis > large ribosomal subunit (LSU) > LSU processome (47)

Protein biosynthesis > ribosome biogenesis > large ribosomal subunit (LSU) > LSU proteome (90):
- Lj6A717T146
- Lj9C491G16
- Lj9A478T93
- Lj3C972T7
- Lj9A711T54
- Lj1A112T62
- Lj9A190T30
- Lj2C1199T7
- Lj4A824T17
- Lj1A1000T82
- Lj1A106G22
- Lj1A831G67
- Lj5A386T13
- Lj3C978T10
- Lj1A1030G30
- Lj9A185T10
- Lj5A383T15
- Lj2A1028T34
- Lju470A14G31
- Lj1A677T62
- Lj2A944G11
- Lj8C100G12
- Lj8P604T19
- Lj2A1080T47
- Lju470C14G6
- Lj2A1104T74
- Lj1A23T84
- Lj3C958T14
- Lj1A1174T74
- Lj5A97G91
- Lj4A699T46
- Lj8A91T62
- Lj8C310T10
- Lj5A79T33
- Lj1A977T66
- Lj2A364T23
- Lj2A1130T54
- Lj6P493T14
- Lj4A712T14
- Lj6A561T56
- Lj3C1067G5
- Lj1A952T46
- Lj1A751T10
- Lj9C583T19
- Lj1A1032T33
- Lj3A892T32
- Lj8A44G34
- Lj7P96T38
- Lj7A612T77
- Lj2A257T66
- Lj8A164T47
- Lj4P162T69
- Lj1A22T92
- Lj1P193T24
- Lj9C148T2
- Lj1A1186G52
- Lj5A266T82
- Lj3A981T70
- Lj1A749T12
- Lju41C6T10
- Lju470A13G22
- Lj2P111T57
- Lj7A567T26
- Lj7E395T0
- Lj9C162T6
- Lj8A164T48
- Lj6A570T10
- Lj3A831T82
- Lj5A676T10
- Lju470A13G19
- Lj2A963G27
- Lj5C159T5
- Lj9A541T94
- Lj2C1109T14
- Lj1A112G58
- Lj6A558G56
- Lj7A375T62
- Lj8C70T3
- Lj1A161G65
- Lj1C237T1
- Lj2A221G33
- Lj1A86T17
- Lj1C139G6
- Lj1C932T5
- Lj1A1181T113
- Lj2A197T64
- Lj2A717T23
- Lj5C24T19
- Lj7C395G4
- Lj6A712T54

Protein biosynthesis > ribosome biogenesis > large ribosomal subunit (LSU) > LSU processome (47):
- Lj8C281T2
- Lj9A308T36
- Lj2A837G8
- Lj2P836T4
- Lj9A609G66
- Lj4A690T47
- Lj2A953T34
- Lj5C40G12
- Lj1C963G12
- Lj3A990T71
- Lj5C193G19
- Lju337C5G4
- Lj4A336G6
- Lj7A752T54
- Lj8A157T55
- Lj2P514T26
- Lj3C949G7
- Lj7C630T1
- Lj2C71G10
- Lj6A3G40
- Lj4C256T1
- Lj2A1194G52
- Lj3A986G82
- Lju50A15T20
- Lj8C580T7
- Lj5A31T61
- Lj3A998T32
- Lj1P984T37
- Lj2A672T48
- Lj9A82T44
- Lj4A239T52
- Lj4C332G1
- Lj2A504G40
- Lj3A931T47
- Lj2C1133T2
- Lj4A60G15
- Lj4P468T8
- Lj9A476T57
- Lj2A1192T47
- Lj1C922T8
- Lj8C283T12
- Lj7C599T6
- Lj1A892G90
- Lj6A21G25
- Lj2C178T12
- Lj1C84T11
- Lj1A920T52
